A KEGG organism pathway
Organism: Caldicellulosiruptor kronotskyensis (Prokaryotes > Bacteria > other Bacillota > Caldicellulosiruptor)
Derived from the reference map by orthology, which does not show that the pathway is active here.

## Reaction sequence 1
1) L-Serine <=> O-Acetyl-L-serine. L-Serine + Acetyl-CoA <=> O-Acetyl-L-serine + CoA (R00586, EC 2.3.1.30). Catalysed by serine O-acetyltransferase: Calkro_0392.
2) O-Acetyl-L-serine + Hydrogen sulfide => L-Cysteine. O-Acetyl-L-serine + Hydrogen sulfide <=> L-Cysteine + Acetate (R00897, EC 2.5.1.47). Catalysed by cysteine synthase: Calkro_1110, Calkro_1531.

## Reaction sequence 2 (genes listed for only part of it)
1) L-Aspartate => 4-Phospho-L-aspartate. ATP + L-Aspartate <=> ADP + 4-Phospho-L-aspartate (R00480, EC 2.7.2.4). Catalysed by aspartate kinase: Calkro_0731.
2) 4-Phospho-L-aspartate => L-Aspartate 4-semialdehyde. L-Aspartate 4-semialdehyde + Orthophosphate + NADP+ <=> 4-Phospho-L-aspartate + NADPH + H+ (R02291, EC 1.2.1.11). Catalysed by aspartate-semialdehyde dehydrogenase: Calkro_1562.
3) L-Aspartate 4-semialdehyde <=> L-Homoserine. L-Homoserine + NAD+ <=> L-Aspartate 4-semialdehyde + NADH + H+ (R01773, EC 1.1.1.3). Catalysed by homoserine dehydrogenase: Calkro_0733. Alternatively: L-Homoserine + NADP+ <=> L-Aspartate 4-semialdehyde + NADPH + H+ (R01775, EC 1.1.1.3). Catalysed by homoserine dehydrogenase: Calkro_0733.
4) L-Homoserine <=> O-Succinyl-L-homoserine. Succinyl-CoA + L-Homoserine <=> CoA + O-Succinyl-L-homoserine (R01777, EC 2.3.1.46). Catalysed by homoserine O-acetyltransferase/O-succinyltransferase: Calkro_1572.
5) O-Succinyl-L-homoserine => L-Cystathionine. Reaction R03260. No gene is listed for this step.
6) From the product of step 3: L-Homoserine => O-Phospho-L-homoserine. ATP + L-Homoserine <=> ADP + O-Phospho-L-homoserine (R01771, EC 2.7.1.39). Catalysed by homoserine kinase: Calkro_0732.
7) O-Phospho-L-homoserine => L-Cystathionine. Reaction R13363. No gene is listed for this step.
8) L-Cystathionine => L-Homocysteine. Reaction R01286. No gene is listed for this step.
9) L-Homocysteine => L-Methionine. 5-Methyltetrahydrofolate + L-Homocysteine <=> Tetrahydrofolate + L-Methionine (R00946, EC 2.1.1.13). Catalysed by methionine synthase / methylenetetrahydrofolate reductase (NADH): Calkro_2295. Alternatively: 5-Methyltetrahydropteroyltri-L-glutamate + L-Homocysteine <=> Tetrahydropteroyltri-L-glutamate + L-Methionine (R04405, EC 2.1.1.14). Catalysed by 5-methyltetrahydropteroyltriglutamate--homocysteine methyltransferase: Calkro_0302.

## Reaction sequence 3 (genes listed for only part of it)
1) L-Methionine => S-Adenosyl-L-methionine. Orthophosphate + Diphosphate + S-Adenosyl-L-methionine <=> ATP + L-Methionine + H2O (R00177, EC 2.5.1.6). Catalysed by S-adenosylmethionine synthetase: Calkro_1946.
2) S-Adenosyl-L-methionine => S-Adenosyl-L-homocysteine. Reaction R04858. No gene is listed for this step.
3) S-Adenosyl-L-homocysteine => L-Homocysteine. S-Adenosyl-L-homocysteine + H2O <=> Adenosine + L-Homocysteine (R00192, EC 3.13.2.1). Catalysed by adenosylhomocysteinase: Calkro_1771.
4) L-Serine + L-Homocysteine => L-Cystathionine. Reaction R01290. No gene is listed for this step.

## Further reactions
* S-Adenosyl-L-methionine => S-Adenosylmethioninamine. S-Adenosyl-L-methionine + H+ <=> S-Adenosylmethioninamine + CO2 (R00178, EC 4.1.1.50). Catalysed by S-adenosylmethionine decarboxylase: Calkro_0513.
* S-Adenosylmethioninamine => 5'-Methylthioadenosine. S-Adenosylmethioninamine + Putrescine <=> 5'-Methylthioadenosine + Spermidine (R01920, EC 2.5.1.16). Catalysed by spermidine synthase: Calkro_1387.
* 5'-Methylthioadenosine => S-Methyl-5-thio-D-ribose 1-phosphate. 5'-Methylthioadenosine + Orthophosphate <=> Adenine + S-Methyl-5-thio-D-ribose 1-phosphate (R01402, EC 2.4.2.28). Catalysed by 5'-methylthioadenosine phosphorylase: Calkro_0931, Calkro_1341; purine-nucleoside/S-methyl-5'-thioadenosine phosphorylase / adenosine deaminase: Calkro_1222.
* S-Methyl-5-thio-D-ribose 1-phosphate <=> S-Methyl-5-thio-D-ribulose 1-phosphate (R04420, EC 5.3.1.23). Catalysed by methylthioribose-1-phosphate isomerase: Calkro_1342.
* Methanethiol => L-Methionine. O-Acetyl-L-homoserine + Methanethiol <=> L-Methionine + Acetate (R00651, EC 2.5.1.49). Catalysed by O-acetylhomoserine (thiol)-lyase: Calkro_1508, Calkro_1573.
* 5'-Methylthioadenosine => 5'-S-Methyl-5'-thioinosine. 5'-Methylthioadenosine + H2O <=> 5'-S-Methyl-5'-thioinosine + Ammonia (R09660, EC 3.5.4.31). Catalysed by 5-methylthioadenosine/S-adenosylhomocysteine deaminase: Calkro_1770.
* S-Inosyl-L-homocysteine => S-Adenosyl-L-homocysteine. S-Adenosyl-L-homocysteine + H2O <=> S-Inosyl-L-homocysteine + Ammonia (R00193, EC 3.5.4.28). Catalysed by 5-methylthioadenosine/S-adenosylhomocysteine deaminase: Calkro_1770.
* L-Homoserine => O-Acetyl-L-homoserine. Acetyl-CoA + L-Homoserine <=> CoA + O-Acetyl-L-homoserine (R01776, EC 2.3.1.31). Catalysed by homoserine O-acetyltransferase/O-succinyltransferase: Calkro_1572.
* O-Acetyl-L-homoserine => L-Homocysteine. O-Acetyl-L-homoserine + Hydrogen sulfide <=> L-Homocysteine + Acetate (R01287, EC 2.5.1.49). Catalysed by O-acetylhomoserine (thiol)-lyase: Calkro_1508, Calkro_1573.
* O-Acetyl-L-homoserine => L-Homocysteine. O-Acetyl-L-homoserine + Thiosulfate + Thioredoxin + H+ <=> L-Homocysteine + Sulfite + Thioredoxin disulfide + Acetate (R02026). Catalysed by O-acetylhomoserine (thiol)-lyase: Calkro_1508, Calkro_1573.
* 2-Oxobutanoate <=> (S)-2-Aminobutanoate. (S)-2-Aminobutanoate + 2-Oxoglutarate <=> 2-Oxobutanoate + L-Glutamate (R10991, EC 2.6.1.42). Catalysed by branched-chain amino acid aminotransferase: Calkro_1962.
* 3-Sulfino-L-alanine => 3-Sulfinylpyruvate. 3-Sulfino-L-alanine + 2-Oxoglutarate <=> 3-Sulfinylpyruvate + L-Glutamate (R02619, EC 2.6.1.1). Catalysed by aspartate aminotransferase: Calkro_1569.
* Mercaptopyruvate => 3-Mercaptolactate. 3-Mercaptolactate + NAD+ <=> Mercaptopyruvate + NADH + H+ (R03104, EC 1.1.1.27). Catalysed by L-lactate dehydrogenase: Calkro_0797.
* L-Cysteine <=> Mercaptopyruvate. L-Cysteine + 2-Oxoglutarate <=> Mercaptopyruvate + Glutamate (R00896, EC 2.6.1.1). Catalysed by aspartate aminotransferase: Calkro_1569.
* L-Cysteate <=> 3-Sulfopyruvate. L-Cysteate + 2-Oxoglutarate <=> 3-Sulfopyruvate + L-Glutamate (R02433, EC 2.6.1.1). Catalysed by aspartate aminotransferase: Calkro_1569.
* 3-Phosphonooxypyruvate <=> 3-Phospho-D-glycerate. 3-Phospho-D-glycerate + NAD+ <=> 3-Phosphonooxypyruvate + NADH + H+ (R01513, EC 1.1.1.95). Catalysed by D-3-phosphoglycerate dehydrogenase / 2-oxoglutarate reductase: Calkro_0510.
* O-Phospho-L-serine => L-Cysteine. O-Phospho-L-serine + Hydrogen sulfide <=> L-Cysteine + Orthophosphate (R07274, EC 2.5.1.47). Catalysed by cysteine synthase: Calkro_1110, Calkro_1531.

## Compounds on the reference map, across all species
S-Adenosyl-L-methionine; S-Adenosyl-L-homocysteine; Pyruvate; L-Alanine; L-Aspartate; Glutathione; Sulfate; L-Serine; L-Methionine; Sulfite; L-Cysteine; 2-Oxobutanoate; L-Homocysteine; 5'-Methylthioadenosine; 3-Phospho-D-glycerate; L-Homoserine; Hydrogen sulfide; Methanethiol; L-Aspartate 4-semialdehyde; L-Cystine; L-Cysteate; 3-Sulfino-L-alanine; D-Cysteine; Mercaptopyruvate; O-Acetyl-L-serine; O-Phospho-L-serine; O-Acetyl-L-homoserine; O-Succinyl-L-homoserine; S-Adenosylmethioninamine; 4-Methylthio-2-oxobutanoic acid; 1-Aminocyclopropane-1-carboxylate; L-Homocystine; Thiocysteine; Dehydroalanine; L-Cystathionine; (S)-2-Aminobutanoate; L-Methionine S-oxide; 4-Phospho-L-aspartate; 5-Methylthio-D-ribose; N-Formylmethionine; 3-Phosphonooxypyruvate; S-Inosyl-L-homocysteine; S-Ribosyl-L-homocysteine; S-Methyl-5-thio-D-ribose 1-phosphate; S-Methyl-5-thio-D-ribulose 1-phosphate; Nicotianamine; Aminoacyl-L-methionine; S-Glutathionyl-L-cysteine; 3-Sulfinylpyruvate; 3-Sulfopyruvate; 3-Mercaptolactate; S-Sulfo-L-cysteine; Ethylene; 3-(Methylthio)propanoate; Sulfur dioxide; 1-Deoxy-D-xylulose 5-phosphate; HSO3-; (S)-3-Sulfolactate; (2R)-3-Sulfolactate; 1,2-Dihydroxy-5-(methylthio)pent-1-en-3-one; 2,3-Diketo-5-methylthiopentyl-1-phosphate; 2-Hydroxy-3-keto-5-methylthiopentenyl-1-phosphate; N-Acyl-L-homoserine lactone; 5'-S-Methyl-5'-thioinosine; gamma-L-Glutamyl-L-2-aminobutyrate; Ophthalmate; S-Methyl-1-thio-D-xylulose 5-phosphate

The pathway described above: Cysteine and methionine metabolism - Caldicellulosiruptor kronotskyensis
KEGG pathway ckn00270
Class: Metabolism > Amino acid metabolism

Cysteine and methionine are sulfur-containing amino acids. Cysteine is synthesized from serine through different pathways in different organism groups. In bacteria and plants, cysteine is converted from serine (via acetylserine) by transfer of hydrogen sulfide. In animals, methionine-derived homocysteine is used as sulfur source and its condensation product with serine (cystathionine) is converted to cysteine. Cysteine is metabolized to pyruvate in multiple routes. Methionine is an essential amino acid, which animals cannot synthesize. In bacteria and plants, methionine is synthesized from aspartate. S-Adenosylmethionine (SAM), synthesized from methionine and ATP, is a methyl group donor in many important transfer reactions including DNA methylation for regulation of gene expression. SAM may also be used to regenerate methionine in the methionine salvage pathway.

## Modules complete in this genome
* Cysteine biosynthesis, serine => cysteine (M00021)

## Related pathways
* Glycolysis / Gluconeogenesis; Alanine, aspartate and glutamate metabolism; Glycine, serine and threonine metabolism; Valine, leucine and isoleucine biosynthesis; Taurine and hypotaurine metabolism; Glutathione metabolism; Pyruvate metabolism; Propanoate metabolism; Pantothenate and CoA biosynthesis; Terpenoid backbone biosynthesis; Sulfur metabolism
